Vesicle trafficking > post-Golgi trafficking > target membrane fusion > regulation > regulatory protein (alpha-SNAP/SEC17)
Chenopodium quinoa, MapMan bin assignment (PLAZA 5.0)

Identifier: 22.3.5.2.5
Parent bin: Vesicle trafficking > post-Golgi trafficking > target membrane fusion > regulation

Genes assigned to this bin (4):
- AUR62012330
- LOC110698121 (alpha-soluble NSF attachment protein 2-like)
- LOC110699365 (alpha-soluble NSF attachment protein 2-like)
- LOC110725862 (alpha-soluble NSF attachment protein 2-like)
